Organism: Pseudomonas cremoricolorata. Proteins placed by automatic annotation (unreviewed entries).

Sub-pathway: D-alanine from L-alanine
Step 1 of 1: alanine racemase (EC 5.1.1.1). Genes: alr (LK03_05430, A0A089YA97)
  L-alanine = D-alanine [RHEA:20249]

Pathway: D-alanine biosynthesis (amino-acid biosynthesis) in Pseudomonas cremoricolorata.
